Phenylalanine, tyrosine and tryptophan biosynthesis - Octadecabacter sp. SW4
KEGG pathway oct00400
Organism: Octadecabacter sp. SW4 (Prokaryotes > Bacteria > Alphaproteobacteria > Octadecabacter)
Derived from the reference map by orthology, which does not show that the pathway is active here.
Class: Metabolism > Amino acid metabolism

Shikimate pathway, phosphoenolpyruvate + erythrose-4P => chorismate (module M00022, complete in this genome):
(1) Phosphoenolpyruvate + D-Erythrose 4-phosphate => 2-Dehydro-3-deoxy-D-arabino-heptonate 7-phosphate. Phosphoenolpyruvate + D-Erythrose 4-phosphate + H2O <=> 2-Dehydro-3-deoxy-D-arabino-heptonate 7-phosphate + Orthophosphate (R01826, EC 2.5.1.54). Catalysed by 3-deoxy-7-phosphoheptulonate synthase: FTO60_07615.
(2) 2-Dehydro-3-deoxy-D-arabino-heptonate 7-phosphate => 3-Dehydroquinate. 2-Dehydro-3-deoxy-D-arabino-heptonate 7-phosphate <=> 3-Dehydroquinate + Orthophosphate (R03083, EC 4.2.3.4). Catalysed by 3-dehydroquinate synthase: FTO60_07150.
(3) 3-Dehydroquinate <=> 3-Dehydroshikimate. 3-Dehydroquinate <=> 3-Dehydroshikimate + H2O (R03084, EC 4.2.1.10). Catalysed by 3-dehydroquinate dehydratase II: aroQ (FTO60_04160).
(4) 3-Dehydroshikimate <=> Shikimate. Shikimate + NADP+ <=> 3-Dehydroshikimate + NADPH + H+ (R02413, EC 1.1.1.25). Catalysed by shikimate dehydrogenase: FTO60_16075.
(5) Shikimate => Shikimate 3-phosphate. ATP + Shikimate <=> ADP + Shikimate 3-phosphate (R02412, EC 2.7.1.71). Catalysed by shikimate kinase: FTO60_07145.
(6) Shikimate 3-phosphate <=> 5-O-(1-Carboxyvinyl)-3-phosphoshikimate. Phosphoenolpyruvate + Shikimate 3-phosphate <=> Orthophosphate + 5-O-(1-Carboxyvinyl)-3-phosphoshikimate (R03460, EC 2.5.1.19). Catalysed by 3-phosphoshikimate 1-carboxyvinyltransferase: aroA (FTO60_12645).
(7) 5-O-(1-Carboxyvinyl)-3-phosphoshikimate => Chorismate. 5-O-(1-Carboxyvinyl)-3-phosphoshikimate <=> Chorismate + Orthophosphate (R01714, EC 4.2.3.5). Catalysed by chorismate synthase: aroC (FTO60_15555).

Tryptophan biosynthesis, chorismate => tryptophan (module M00023, complete in this genome):
(1) Chorismate => Anthranilate. Chorismate + Ammonia <=> Anthranilate + Pyruvate + H2O (R00985, EC 4.1.3.27). Catalysed by anthranilate synthase component I: FTO60_08375; anthranilate synthase component II: FTO60_08425. Alternatively: Chorismate + L-Glutamine <=> Anthranilate + Pyruvate + L-Glutamate (R00986, EC 4.1.3.27). Catalysed by anthranilate synthase component I: FTO60_08375; anthranilate synthase component II: FTO60_08425.
(2) Anthranilate <=> N-(5-Phospho-D-ribosyl)anthranilate. N-(5-Phospho-D-ribosyl)anthranilate + Diphosphate <=> Anthranilate + 5-Phospho-alpha-D-ribose 1-diphosphate (R01073, EC 2.4.2.18). Catalysed by anthranilate phosphoribosyltransferase: trpD (FTO60_08430).
(3) N-(5-Phospho-D-ribosyl)anthranilate <=> 1-(2-Carboxyphenylamino)-1-deoxy-D-ribulose 5-phosphate (R03509, EC 5.3.1.24). Catalysed by phosphoribosylanthranilate isomerase: FTO60_12600.
(4) 1-(2-Carboxyphenylamino)-1-deoxy-D-ribulose 5-phosphate <=> Indoleglycerol phosphate. 1-(2-Carboxyphenylamino)-1-deoxy-D-ribulose 5-phosphate <=> Indoleglycerol phosphate + CO2 + H2O (R03508, EC 4.1.1.48). Catalysed by indole-3-glycerol phosphate synthase: trpC (FTO60_08435).
(5) Indoleglycerol phosphate <=> L-Tryptophan. L-Serine + Indoleglycerol phosphate <=> L-Tryptophan + D-Glyceraldehyde 3-phosphate + H2O (R02722, EC 4.2.1.20). Catalysed by tryptophan synthase alpha chain: FTO60_12550; tryptophan synthase beta chain: trpB (FTO60_12595).

Phenylalanine biosynthesis, chorismate => phenylpyruvate => phenylalanine (module M00024, partly present):
(1) Chorismate <=> Prephenate (R01715, EC 5.4.99.5). Catalysed by chorismate mutase: FTO60_02445.
(2) Prephenate => Phenylpyruvate. Prephenate <=> Phenylpyruvate + H2O + CO2 (R01373, EC 4.2.1.51). Catalysed by prephenate dehydratase: FTO60_13950.
(3) Phenylpyruvate <=> L-Phenylalanine. L-Phenylalanine + 2-Oxoglutarate <=> Phenylpyruvate + L-Glutamate (R00694, EC 2.6.1.1, 2.6.1.9). Catalysed by aspartate aminotransferase: FTO60_04690; aspartate aminotransferase: FTO60_00760; histidinol-phosphate aminotransferase: FTO60_11590, FTO60_13265.

Further reactions:
- Prephenate <=> 3-(4-Hydroxyphenyl)pyruvate. Prephenate + NAD+ <=> 3-(4-Hydroxyphenyl)pyruvate + CO2 + NADH + H+ (R01728, EC 1.3.1.12). Catalysed by cyclohexadieny/prephenate dehydrogenase: FTO60_13260.
- 3-(4-Hydroxyphenyl)pyruvate <=> L-Tyrosine. L-Tyrosine + 2-Oxoglutarate <=> 3-(4-Hydroxyphenyl)pyruvate + L-Glutamate (R00734, EC 2.6.1.1, 2.6.1.9). Catalysed by aspartate aminotransferase: FTO60_04690; aspartate aminotransferase: FTO60_00760; histidinol-phosphate aminotransferase: FTO60_11590, FTO60_13265.
- L-Arogenate => L-Tyrosine. L-Arogenate + NAD+ <=> L-Tyrosine + CO2 + NADH + H+ (R00732, EC 1.3.1.43). Catalysed by cyclohexadieny/prephenate dehydrogenase: FTO60_13260.
- L-Arogenate => L-Phenylalanine. L-Arogenate <=> L-Phenylalanine + H2O + CO2 (R00691, EC 4.2.1.51). Catalysed by prephenate dehydratase: FTO60_13950.
- Indoleglycerol phosphate <=> Indole. Indoleglycerol phosphate <=> Indole + D-Glyceraldehyde 3-phosphate (R02340, EC 4.2.1.20). Catalysed by tryptophan synthase alpha chain: FTO60_12550; tryptophan synthase beta chain: trpB.
- Indole => L-Tryptophan. L-Serine + Indole <=> L-Tryptophan + H2O (R00674, EC 4.2.1.20). Catalysed by tryptophan synthase alpha chain: FTO60_12550; tryptophan synthase beta chain: trpB.

Modules complete in this genome:
- Shikimate pathway, phosphoenolpyruvate + erythrose-4P => chorismate (M00022)
- Tryptophan biosynthesis, chorismate => tryptophan (M00023)
